L-methionine biosynthesis via salvage pathway in Amphiprion ocellaris

Class: Amino-acid biosynthesis. Proteins placed by automatic annotation (unreviewed entries).

Sub-pathway: S-methyl-5-thio-alpha-D-ribose 1-phosphate from S-methyl-5'-thioadenosine (phosphorylase route)
Step 1 of 1: S-methyl-5'-thioadenosine phosphorylase (EC 2.4.2.28). Genes: MTAP (A0A3Q1BSR6)
  S-methyl-5'-thioadenosine + phosphate = 5-(methylsulfanyl)-alpha-D-ribose 1-phosphate + adenine [RHEA:11852]

Sub-pathway: L-methionine from S-methyl-5-thio-alpha-D-ribose 1-phosphate
Step 2 of 6: methylthioribulose 1-phosphate dehydratase (EC 4.2.1.109). Genes: APIP (A0A3Q1CKZ4)
  5-(methylsulfanyl)-D-ribulose 1-phosphate = 5-methylsulfanyl-2,3-dioxopentyl phosphate + H2O [RHEA:15549]
Step 3 of 6: acireductone synthase (EC 3.1.3.77). Genes: ENOPH1 (A0A3Q1B7J9)
  5-methylsulfanyl-2,3-dioxopentyl phosphate + H2O = 1,2-dihydroxy-5-(methylsulfanyl)pent-1-en-3-one + phosphate [RHEA:21700]
